FMN biosynthesis in Mangrovibacter plantisponsor

Class: Cofactor biosynthesis. Proteins placed by automatic annotation (unreviewed entries).

Sub-pathway: FMN from riboflavin (ATP route)
Step 1 of 1: riboflavin kinase (EC 2.7.1.26); FAD synthase (EC 2.7.7.2). Genes: DES37_106157 (A0A317PZH4)
  riboflavin + ATP = FMN + ADP + H(+) [RHEA:14357]
  FMN + ATP + H(+) = FAD + diphosphate [RHEA:17237]
